One subsystem of 16bestgem Ascophyllum nodosum MALE, a genome-scale metabolic model of Ascophyllum nodosum: 3 reactions and 11 genes.

reaction | equation | compartment | EC | gene rule | PMID
3'-phosphoadenylyl-sulfate:chondroitin 4'-sulfotransferase | chondroitin-[core protein] + 3'-phosphoadenylyl-sulfate => a [chondroitin-sulfate] containing 4-O-sulfo-N-acetylgalactosamine + adenosine 3',5'-bisphosphate + H+ | cytosol | - | (A_nodosum_M_contig108_50_2 and A_nodosum_M_contig7433_1_1 and A_nodosum_M_contig8303_1_1 and A_nodosum_M_contig3587_10_2 and A_nodosum_M_contig9241_3_1 and A_nodosum_M_contig1383_5_4 and A_nodosum_M_contig668_19_2 and A_nodosum_M_contig668_11_6) or (A_nodosum_M_contig155_13_1) | -
3'-phosphoadenylyl-sulfate:[dermatan]-4-O-sulfo-N-acetyl-D-galactosamine 6-O-sulfotransferase | a [chondroitin-sulfate] containing 4-O-sulfo-N-acetylgalactosamine + 3'-phosphoadenylyl-sulfate => a [chondroitin-sulfate] containing 4,6-di-O-sulfo-N-acetyl-D-galactosamine + adenosine 3',5'-bisphosphate + H+ | cytosol | - | A_nodosum_M_contig155_13_1 | -
3'-phosphoadenosine 5'-phosphosulfate (PAPS):chondroitin sulfate sulfotransferase | 3'-phosphoadenylyl-sulfate + chondroitin-[core protein] => adenosine 3',5'-bisphosphate + a [chondroitin-sulfate] containing 6-O-sulfo-N-acetylgalactosamine + H+ | cytosol | - | (A_nodosum_M_contig228_32_2) or (A_nodosum_M_contig1259_9_1) | -

Genes: A_nodosum_M_contig108_50_2, A_nodosum_M_contig7433_1_1, A_nodosum_M_contig8303_1_1, A_nodosum_M_contig3587_10_2, A_nodosum_M_contig9241_3_1, A_nodosum_M_contig1383_5_4, A_nodosum_M_contig668_19_2, A_nodosum_M_contig668_11_6, A_nodosum_M_contig155_13_1, A_nodosum_M_contig228_32_2, A_nodosum_M_contig1259_9_1

Subsystem: chondroitin sulfate biosynthesis